Organism: Glycine max
Source: MapMan bin assignment (PLAZA 5.0)

Genes assigned to this bin (2):
- LOC100807914 (F-box protein MAX2)
- LOC100813298 (F-box protein MAX2)

MapMan bin: Phytohormone action > strigolactone > perception and signal transduction > signal transducer (MAX2)
Identifier: 11.9.2.2
Parent bin: Phytohormone action > strigolactone > perception and signal transduction
